thiamine salvage III

Organism: Rhodobacter sphaeroides 2.4.1
Source: GCF_000012905Cyc 28.1 (computationally predicted pathway/genome database)

Reaction steps:
1. thiamine + ATP => H+ + thiamine diphosphate + AMP (EC 2.7.6.2; THIAMIN-PYROPHOSPHOKINASE-RXN)
   enzyme: thiamine diphosphokinase, encoded by RSP_0363

Genes (1): RSP_0363

Identifier: PWY-6898
Synonyms: thiamin salvage III
Pathway class: Thiamine Diphosphate Salvage
Evidence: computational
